Organism: Chlamydomonas reinhardtii
Source: MapMan bin assignment (PLAZA 5.0)

Genes assigned to this bin (1):
- CHLRE_16g659050v5 (uncharacterized protein)

MapMan bin: Coenzyme metabolism > phylloquinone biosynthesis > multifunctional phylloquinone biosynthesis protein (PHYLLO)
Identifier: 7.14.3
Parent bin: Coenzyme metabolism > phylloquinone biosynthesis
